# Protein homeostasis > ubiquitin-proteasome system > ubiquitin-fold protein deconjugation > ubiquitin deconjugation > UBP deubiquitinase activities > deubiquitinase (UBP22)

Organism: Manihot esculenta
Source: MapMan bin assignment (MapMan store resource 540)

Genes assigned to this bin (2):
- LOC110603919 (ubiquitin C-terminal hydrolase 22)
- LOC110599750 (ubiquitin C-terminal hydrolase 22)

Identifier: 19.2.3.1.1.7
Parent bin: Protein homeostasis > ubiquitin-proteasome system > ubiquitin-fold protein deconjugation > ubiquitin deconjugation > UBP deubiquitinase activities
